Protein biosynthesis > ribosome biogenesis > small ribosomal subunit (SSU) > SSU proteome > component RPS27
Quercus lobata, MapMan bin assignment (PLAZA 5.0)

Identifier: 17.1.3.1.28
Parent bin: Protein biosynthesis > ribosome biogenesis > small ribosomal subunit (SSU) > SSU proteome

Genes assigned to this bin (2):
- LOC115976325 (40S ribosomal protein S27-2-like)
- QL02p086813
